RNA degradation - Methanobacterium subterraneum
KEGG pathway msub03018
Organism: Methanobacterium subterraneum (Prokaryotes > Archaea > Methanobacteriota > Methanobacterium)
Derived from the reference map by orthology, which does not show that the pathway is active here.
Class: Genetic Information Processing > Folding, sorting and degradation

The correct processing, quality control and turnover of cellular RNA molecules are critical to many aspects in the expression of genetic information. In eukaryotes, two major pathways of mRNA decay exist and both pathways are initiated by poly(A) shortening of the mRNA. In the 5' to 3' pathway, this is followed by decapping which then permits the 5' to 3' exonucleolytic degradation of transcripts. In the 3' to 5' pathway, the exosome, a large multisubunit complex, plays a key role. The exosome exists in archaeal cells, too. In bacteria, endoribonuclease E, a key enzyme involved in RNA decay and processing, organizes a protein complex called degradosome. RNase E or R interacts with the phosphate-dependent exoribonuclease polynucleotide phosphorylase, DEAD-box helicases, and additional factors in the RNA-degrading complex.

[Genes]
- BK009_08830: RNA-binding protein [K07573]
- BK009_00705: RNA-binding protein [K03679]
- BK009_00715: RNA-binding protein [K12589]
- BK009_00710: exosome complex exonuclease Rrp41 [K11600]
- BK009_04685: phosphopyruvate hydratase [K01689; EC 4.2.1.11]
- BK009_10220: phosphopyruvate hydratase [K01689; EC 4.2.1.11]
- BK009_00525: ATP-dependent RNA helicase [K05592; EC 5.6.2.7]
- BK009_04650: ribonuclease J [K12574; EC 3.1.-.-]
- BK009_03560: RNase J family beta-CASP ribonuclease [K12574; EC 3.1.-.-]
- BK009_08650: molecular chaperone DnaK [K04043]
